Coenzyme metabolism > chlorophyll metabolism > chlorophyll biosynthesis > protochlorophyllide oxidoreductase (POR) activities > light-dependent POR chaperone (CPP1)
Oryza sativa ssp. indica, MapMan bin assignment (PLAZA 5.0)

Identifier: 7.13.1.4.2
Parent bin: Coenzyme metabolism > chlorophyll metabolism > chlorophyll biosynthesis > protochlorophyllide oxidoreductase (POR) activities

Genes assigned to this bin (3):
- OsR498G0917314300.01
- OsR498G0305600400.01
- OsR498G0816088900.01
